Pyridoxal 5'-phosphate salvage in Nocardioides mangrovicus

Class: Cofactor metabolism. Proteins placed by automatic annotation (unreviewed entries).

Sub-pathway: pyridoxal 5'-phosphate from pyridoxine 5'-phosphate
Step 1 of 1: pyridoxal 5'-phosphate synthase (EC 1.4.3.5). Genes: pdxH (D9V37_14995, A0A3L8NXB9)
  pyridoxine 5'-phosphate + O2 = pyridoxal 5'-phosphate + H2O2 [RHEA:15149]
  pyridoxamine 5'-phosphate + O2 + H2O = pyridoxal 5'-phosphate + H2O2 + NH4(+) [RHEA:15817]
